Vitamin B6 metabolism in Bacteroides caccae ERR1022460
Subsystem of AGORA2 Bacteroides caccae ERR1022460, a genome-scale metabolic model of Bacteroides caccae ERR1022460, version 2.01. It holds 13 reactions and 8 genes.

- D-Erythrose 4-phosphate + Water + Nicotinamide adenine dinucleotide <=> 4-Phospho-D-erythronate + 2 proton + Nicotinamide adenine dinucleotide - reduced in the cytosol. Erythrose 4-phosphate dehydrogenase (EC 1.2.1.72), encoded by ERR1022460.contigs.RAST.CDS.2865.
- 4-Phospho-D-erythronate + Nicotinamide adenine dinucleotide <=> proton + Nicotinamide adenine dinucleotide - reduced + 2-Oxo-3-hydroxy-4-phosphobutanoate in the cytosol. Erythronate 4-phosphate (4per) dehydrogenase (EC 1.1.1.290), encoded by ERR1022460.contigs.RAST.CDS.2664.
- L-glutamate + 2-Oxo-3-hydroxy-4-phosphobutanoate <=> 2-Oxoglutarate + O-Phospho-4-hydroxy-L-threonine in the cytosol. O-Phospho-4-hydroxy-L-threonine:2-oxoglutarate aminotransferase (EC 2.6.1.52), encoded by ERR1022460.contigs.RAST.CDS.592.
- Water + O-Phospho-4-hydroxy-L-threonine => 4-Hydroxy-L-threonine + hydrogenphosphate in the cytosol. 4-Hydroxy-L-threonine synthase (EC 4.2.3.1), encoded by ERR1022460.contigs.RAST.CDS.1876.
- Nicotinamide adenine dinucleotide + O-Phospho-4-hydroxy-L-threonine <=> 2-Amino-3-oxo-4-phosphonooxybutyrate + proton + Nicotinamide adenine dinucleotide - reduced in the cytosol. NAD-dependent threonine 4-phosphate dehydrogenase (EC 1.1.1.262), encoded by ERR1022460.contigs.RAST.CDS.946.
- 3-Amino-2-oxopropyl phosphate + 1-deoxy-D-xylulose 5-phosphate => 2 Water + proton + Pyridoxine 5-phosphate + hydrogenphosphate in the cytosol. pyridoxine 5-phosphate synthase (EC 2.6.99.2), encoded by ERR1022460.contigs.RAST.CDS.1920.
- O2 + Pyridoxine 5-phosphate => Hydrogen peroxide + Pyridoxal 5-phosphate in the cytosol. Pyridoxine 5-Phosphate Oxidase (EC 1.4.3.5), encoded by ERR1022460.contigs.RAST.CDS.3314.
- Nicotinamide adenine dinucleotide + Pyridoxine 5-phosphate => proton + Nicotinamide adenine dinucleotide - reduced + Pyridoxal 5-phosphate in the cytosol. pyridoxine 5-phosphate oxidase (anaerboic (EC 1.4.3.5), no gene assigned.
- Glyceraldehyde 3-phosphate + L-glutamine + D-ribulose 5-phosphate(2-) => L-glutamate + 3 Water + proton + hydrogenphosphate + Pyridoxal 5-phosphate in the cytosol. Pyridoxine biosynthesis glutamine amidotransferase (EC 2.4.2.-), no gene assigned.
- ATP + Pyridoxamine => ADP + proton + Pyridoxamine 5-phosphate in the cytosol. Pyridoxamine Kinase (EC 2.7.1.35), encoded by ERR1022460.contigs.RAST.CDS.1015.
- Water + O2 + Pyridoxamine 5-phosphate => Hydrogen peroxide + Ammonium + Pyridoxal 5-phosphate in the cytosol. Pyridoxamine 5-Phosphate Oxidase (EC 1.4.3.5), encoded by ERR1022460.contigs.RAST.CDS.3314.
- ATP + Pyridoxal => ADP + proton + Pyridoxal 5-phosphate in the cytosol. Pyridoxal Kinase (EC 2.7.1.35), encoded by ERR1022460.contigs.RAST.CDS.1015.
- ATP + Pyridoxine => ADP + proton + Pyridoxine 5-phosphate in the cytosol. Pyridoxine Kinase (EC 2.7.1.35), encoded by ERR1022460.contigs.RAST.CDS.1015.

Genes: ERR1022460.contigs.RAST.CDS.1876, ERR1022460.contigs.RAST.CDS.2865, ERR1022460.contigs.RAST.CDS.592, ERR1022460.contigs.RAST.CDS.3314, ERR1022460.contigs.RAST.CDS.1920, ERR1022460.contigs.RAST.CDS.2664, ERR1022460.contigs.RAST.CDS.946, ERR1022460.contigs.RAST.CDS.1015